One subsystem of Gut microbiome atlas model msp_0231, a genome-scale metabolic model of unclassified Erysipelotrichaceae (metagenomic species pangenome msp_0231): 3 reactions.
The model file names no subsystems; reactions are grouped by the subsystem or pathway that their identifiers have in BiGG, VMH, KEGG or MetaCyc, so a group may be only a fragment of its pathway.

reaction | equation | compartment | EC | gene rule | PMID
ATP:D-fructose-6-phosphate 1-phosphotransferase | ATP + D-fructose-6-phosphate → ADP + D-fructose-1,6-bisphosphate | cytosol | 2.7.1.11 | - | -
D-Fructose-1,6-bisphosphate D-glyceraldehyde-3-phosphate-lyase | D-fructose-1,6-bisphosphate ⇌ Glycerone-phosphate + Glyceraldehyde3-phosphate | cytosol | 4.1.2.13 | - | -
Hydrogen:(acceptor) oxidoreductase | Coenzyme F420 + H2 → Reduced coenzyme F420 | cytosol | 1.12.98.1 | - | -

Subsystem: Methane metabolism